3-deoxy-D-manno-octulosonate biosynthesis in Candidatus Micropelagius thuwalensis

Class: Carbohydrate biosynthesis. Proteins placed by automatic annotation (unreviewed entries).

Sub-pathway: 3-deoxy-D-manno-octulosonate from D-ribulose 5-phosphate
Step 2 of 3: 3-deoxy-8-phosphooctulonate synthase (EC 2.5.1.55). Genes: RS24_00243 (U2WUU8)
  D-arabinose 5-phosphate + phosphoenolpyruvate + H2O = 3-deoxy-alpha-D-manno-2-octulosonate-8-phosphate + phosphate [RHEA:14053]
